HSFA7/ HSFA6B-regulatory network-induced by drought and ABA.

Organism: Zea mays
Source: Plant Reactome R-ZMA-9623703

Inferred computationally, by protein orthology, from the curated rice pathway; names of forms and residue numbers follow that pathway's proteins.

Part of: Response to Drought
Sub-pathways:
- Abscisic acid (ABA) mediated signaling

Genes (sub-pathways included) (11): CK1, LOC100191280, LOC100191972, LOC100381549, LOC103626996, LOC103635987, LOC103648441, LOC103653932, LOC542145, LOC542224, PP2C14